Pathway: Lipopolysaccharide biosynthesis - Marinovum algicola
KEGG pathway malg00540
Organism: Marinovum algicola (Prokaryotes > Bacteria > Alphaproteobacteria > Marinovum)
Projected from a reference pathway through KEGG orthologs, so not all of it need apply to this organism.
Class: Metabolism > Glycan biosynthesis and metabolism

[KDO2-lipid A biosynthesis, Raetz pathway, LpxL-LpxM type (module M00060, partly present)]
Step 1: UDP-N-acetyl-alpha-D-glucosamine => UDP-3-O-(3-hydroxytetradecanoyl)-N-acetylglucosamine. (3R)-3-Hydroxytetradecanoyl-[acyl-carrier protein] + UDP-N-acetyl-alpha-D-glucosamine <=> Acyl-carrier protein + UDP-3-O-(3-hydroxytetradecanoyl)-N-acetylglucosamine (R04567, EC 2.3.1.129). Catalysed by UDP-N-acetylglucosamine acyltransferase: MALG_01762.
Step 2: UDP-3-O-(3-hydroxytetradecanoyl)-N-acetylglucosamine => UDP-3-O-(3-hydroxytetradecanoyl)-D-glucosamine. UDP-3-O-(3-hydroxytetradecanoyl)-N-acetylglucosamine + H2O <=> UDP-3-O-(3-hydroxytetradecanoyl)-D-glucosamine + Acetate (R04587, EC 3.5.1.108). Catalysed by UDP-3-O-[3-hydroxymyristoyl] N-acetylglucosamine deacetylase: MALG_01079.
Step 3: UDP-3-O-(3-hydroxytetradecanoyl)-D-glucosamine => UDP-2,3-bis(3-hydroxytetradecanoyl)glucosamine. UDP-3-O-(3-hydroxytetradecanoyl)-D-glucosamine + (3R)-3-Hydroxytetradecanoyl-[acyl-carrier protein] <=> UDP-2,3-bis(3-hydroxytetradecanoyl)glucosamine + Acyl-carrier protein (R04550, EC 2.3.1.191). Catalysed by UDP-3-O-[3-hydroxymyristoyl] glucosamine N-acyltransferase: MALG_01502.
Step 4: UDP-2,3-bis(3-hydroxytetradecanoyl)glucosamine => Lipid X. UDP-2,3-bis(3-hydroxytetradecanoyl)glucosamine + H2O <=> UMP + Lipid X (R04549, EC 3.6.1.54). Catalysed by UDP-2,3-diacylglucosamine hydrolase: MALG_01763.
Step 5: UDP-2,3-bis(3-hydroxytetradecanoyl)glucosamine + Lipid X => Lipid A disaccharide. UDP-2,3-bis(3-hydroxytetradecanoyl)glucosamine + Lipid X <=> UDP + Lipid A disaccharide (R04606, EC 2.4.1.182). Catalysed by lipid-A-disaccharide synthase: MALG_01764.
Step 6: Lipid A disaccharide => 2,3,2'3'-Tetrakis(3-hydroxytetradecanoyl)-D-glucosaminyl-1,6-beta-D-glucosamine 1,4'-bisphosphate. ATP + Lipid A disaccharide <=> ADP + 2,3,2'3'-Tetrakis(3-hydroxytetradecanoyl)-D-glucosaminyl-1,6-beta-D-glucosamine 1,4'-bisphosphate (R04657, EC 2.7.1.130). Catalysed by tetraacyldisaccharide 4'-kinase: MALG_03113.
Step 7: 2,3,2'3'-Tetrakis(3-hydroxytetradecanoyl)-D-glucosaminyl-1,6-beta-D-glucosamine 1,4'-bisphosphate => 3-Deoxy-D-manno-octulosonyl-lipid IV(A). 2,3,2'3'-Tetrakis(3-hydroxytetradecanoyl)-D-glucosaminyl-1,6-beta-D-glucosamine 1,4'-bisphosphate + CMP-3-deoxy-D-manno-octulosonate <=> 3-Deoxy-D-manno-octulosonyl-lipid IV(A) + CMP (R04658, EC 2.4.99.12). Catalysed by 3-deoxy-D-manno-octulosonic-acid transferase: MALG_03114, MALG_00656.
Step 8: 3-Deoxy-D-manno-octulosonyl-lipid IV(A) => KDO2-lipid IVA. 3-Deoxy-D-manno-octulosonyl-lipid IV(A) + CMP-3-deoxy-D-manno-octulosonate <=> KDO2-lipid IVA + CMP (R05074, EC 2.4.99.13). Catalysed by 3-deoxy-D-manno-octulosonic-acid transferase: MALG_03114, MALG_00656.
Step 9: KDO2-lipid IVA => Lauroyl-KDO2-lipid IV(A). Reaction R05146. No gene is listed for this step.
Step 10: Lauroyl-KDO2-lipid IV(A) => KDO2-lipid A. Reaction R05075. No gene is listed for this step.

[Further reactions]
* D-Arabinose 5-phosphate => 3-Deoxy-D-manno-octulosonate 8-phosphate. 3-Deoxy-D-manno-octulosonate 8-phosphate + Orthophosphate <=> Phosphoenolpyruvate + D-Arabinose 5-phosphate + H2O (R03254, EC 2.5.1.55). Catalysed by 2-dehydro-3-deoxyphosphooctonate aldolase (KDO 8-P synthase): MALG_02863.
* 3-Deoxy-D-manno-octulosonate => CMP-3-deoxy-D-manno-octulosonate. CTP + 3-Deoxy-D-manno-octulosonate <=> Diphosphate + CMP-3-deoxy-D-manno-octulosonate (R03351, EC 2.7.7.38). Catalysed by 3-deoxy-manno-octulosonate cytidylyltransferase (CMP-KDO synthetase): MALG_02864.
* D-Arabinose 5-phosphate <=> D-Ribulose 5-phosphate (R01530, EC 5.3.1.13). Catalysed by arabinose-5-phosphate isomerase: MALG_02865.
* 3-Deoxy-D-manno-octulosonyl-lipid IV(A) + CMP-3-deoxy-D-manno-octulosonate <=> Di[3-deoxy-D-manno-octulosonyl]-lipid IV(A) + CMP (R06285, EC 2.4.99.13). Catalysed by 3-deoxy-D-manno-octulosonic-acid transferase: MALG_03114, MALG_00656.
